Pathway: Xylene degradation - Microbacter sp. GSS18
KEGG pathway mica00622
Organism: Microbacter sp. GSS18 (Prokaryotes > Bacteria > Bacteroidota > Microbacter)
Derived from the reference map by orthology, which does not show that the pathway is active here.
Class: Metabolism > Xenobiotics biodegradation and metabolism

Xylene degradation, xylene => methylbenzoate (module M00537, partly present):
1. p-Xylene => 4-Methylbenzyl alcohol. Reaction R05288. No gene is listed for this step.
2. 4-Methylbenzyl alcohol => p-Tolualdehyde. 4-Methylbenzyl alcohol + NAD+ <=> p-Tolualdehyde + NADH + H+ (R05282, EC 1.1.1.90). Catalysed by aryl-alcohol dehydrogenase: P0L94_10875, P0L94_16555.
3. p-Tolualdehyde => Toluate. p-Tolualdehyde + NADP+ + H2O <=> Toluate + NADPH + H+ (R05289, EC 1.2.1.28). Catalysed by benzaldehyde dehydrogenase (NAD): P0L94_12880.
4. New starting compound: o-Xylene => 2-Methylbenzyl alcohol. Reaction R05442. No gene is listed for this step.
5. 2-Methylbenzyl alcohol => 2-Methylbenzaldehyde. 2-Methylbenzyl alcohol + NAD+ <=> 2-Methylbenzaldehyde + NADH + H+ (R05348, EC 1.1.1.90). Catalysed by aryl-alcohol dehydrogenase: P0L94_10875, P0L94_16555.
6. 2-Methylbenzaldehyde => o-Toluate. 2-Methylbenzaldehyde + NADP+ + H2O <=> o-Toluate + NADPH + H+ (R05663, EC 1.2.1.28). Catalysed by benzaldehyde dehydrogenase (NAD): P0L94_12880.
7. New starting compound: m-Xylene => 3-Methylbenzyl alcohol. Reaction R05443. No gene is listed for this step.
8. 3-Methylbenzyl alcohol => 3-Methylbenzaldehyde. 3-Methylbenzyl alcohol + NAD+ <=> 3-Methylbenzaldehyde + NADH + H+ (R05347, EC 1.1.1.90). Catalysed by aryl-alcohol dehydrogenase: P0L94_10875, P0L94_16555.
9. 3-Methylbenzaldehyde => m-Methylbenzoate. 3-Methylbenzaldehyde + NADP+ + H2O <=> m-Methylbenzoate + NADPH + H+ (R05664, EC 1.2.1.28). Catalysed by benzaldehyde dehydrogenase (NAD): P0L94_12880.

Further reactions:
- 4-Methylcatechol => 2-Hydroxy-5-methyl-cis,cis-muconic semialdehyde. 4-Methylcatechol + Oxygen <=> 2-Hydroxy-5-methyl-cis,cis-muconic semialdehyde (R05295, EC 1.13.11.2). Catalysed by catechol 2,3-dioxygenase: P0L94_11915, P0L94_15260.
- 2,3-Dihydroxytoluene => 2-Hydroxy-6-keto-2,4-heptadienoate. 2,3-Dihydroxytoluene + Oxygen <=> 2-Hydroxy-6-keto-2,4-heptadienoate (R04089, EC 1.13.11.2). Catalysed by catechol 2,3-dioxygenase: P0L94_11915, P0L94_15260.
